Phosphotransferase system (PTS) - Lichenihabitans sp. PAMC28606
KEGG pathway liz02060
Organism: Lichenihabitans sp. PAMC28606 (Prokaryotes > Bacteria > Alphaproteobacteria > Lichenihabitans)
Derived from the reference map by orthology, which does not show that the pathway is active here.
Class: Environmental Information Processing > Membrane transport

## Interactions and regulation (reference wiring, genes placed by orthology)
  LGH83_09505 [ptsH] activates LGH83_09500 [manXa] by phosphorylation.
  LGH83_09500 [manXa] is linked to D-Mannose 6-phosphate (relation type not given).
  D-Mannose is linked to LGH83_09500 [manXa] (relation type not given).
  Nitrogen is linked to ptsN (relation type not given).

## Genes
  LGH83_09505: HPr family phosphocarrier protein [K02784]
  LGH83_09500: PTS sugar transporter subunit IIA [K02793; EC 2.7.1.191]
  ptsP (LGH83_00495): phosphoenolpyruvate--protein phosphotransferase [K08484; EC 2.7.3.9]
  ptsN (LGH83_09095): PTS IIA-like nitrogen regulatory protein PtsN [K02806; EC 2.7.1.-]
